Organism: Kribbella caucasensis. Proteins placed by automatic annotation (unreviewed entries).

Member: coproporphyrinogen III oxidase (coproporphyrin-forming) (EC 1.3.3.15). Genes: EV643_11399 (A0A4R6K794)
  coproporphyrinogen III + 3 O2 = coproporphyrin III + 3 H2O2 [RHEA:43436]
Member: coproporphyrin ferrochelatase (EC 4.99.1.9). Genes: cpfC (EV643_11356, A0A4R6KAR5)
  Fe-coproporphyrin III + 2 H(+) = coproporphyrin III + Fe(2+) [RHEA:49572]

Pathway: protoheme biosynthesis (porphyrin-containing compound metabolism) in Kribbella caucasensis.
